Organism: Boechera stricta
Source: PlantRegMap
Method: promoter scan with the factor's binding motif, no further support

Genes with the motif in their promoter (186):
Bostr.0124s0164, Bostr.0556s0130, Bostr.0556s0270, Bostr.0556s0285, Bostr.0568s0032, Bostr.0568s0133, Bostr.0568s0345, Bostr.0568s0507, Bostr.0568s0508, Bostr.0597s0012, Bostr.0597s0013, Bostr.0597s0129, Bostr.0697s0131, Bostr.10040s0090, Bostr.10040s0139, Bostr.10040s0165, Bostr.10040s0273, Bostr.10040s0304, Bostr.10199s0057, Bostr.10199s0100, Bostr.10273s0089, Bostr.10273s0215, Bostr.10308s0001, Bostr.10323s0001, Bostr.10689s0017,
Bostr.11793s0060, Bostr.11793s0072, Bostr.12302s0060, Bostr.12302s0111, Bostr.12302s0138, Bostr.12645s0021, Bostr.12659s0005, Bostr.12659s0332, Bostr.12659s0390, Bostr.13129s0125, Bostr.13158s0214, Bostr.13158s0248, Bostr.13158s0286, Bostr.13175s0092, Bostr.13208s0056, Bostr.13671s0089, Bostr.13671s0105, Bostr.13671s0219, Bostr.13671s0240, Bostr.13671s0347, Bostr.1460s0034, Bostr.15654s0076, Bostr.15697s0067, Bostr.15697s0431, Bostr.15697s0435,
Bostr.15774s0198, Bostr.15774s0282, Bostr.15774s0291, Bostr.17016s0014, Bostr.18351s0060, Bostr.18351s0103, Bostr.18351s0373, Bostr.18473s0080, Bostr.18473s0277, Bostr.18473s0386, Bostr.19046s0100, Bostr.19424s0195, Bostr.19424s0202, Bostr.19424s0360, Bostr.19424s0408, Bostr.19424s0574, Bostr.19424s0601, Bostr.19424s0682, Bostr.19424s0684, Bostr.19424s0856, Bostr.19424s0976, Bostr.19424s1006, Bostr.19424s1036, Bostr.19424s1076, Bostr.19424s1077,
Bostr.19427s0027, Bostr.2021s0127, Bostr.20505s0009, Bostr.20505s0010, Bostr.20505s0155, Bostr.20903s0027, Bostr.20903s0150, Bostr.20903s0152, Bostr.2128s0090, Bostr.21554s0016, Bostr.22157s0096, Bostr.22157s0155, Bostr.22252s0175, Bostr.22252s0176, Bostr.22252s0232, Bostr.22929s0001, Bostr.23794s0118, Bostr.23794s0299, Bostr.23794s0838, Bostr.23794s0876, Bostr.24399s0023, Bostr.24399s0068, Bostr.24513s0004, Bostr.24513s0193, Bostr.24513s0194,
Bostr.25219s0200, Bostr.25219s0551, Bostr.25494s0045, Bostr.25542s0096, Bostr.25542s0133, Bostr.25542s0144, Bostr.2570s0060, Bostr.25849s0005, Bostr.25993s0036, Bostr.25993s0071, Bostr.25993s0257, Bostr.25993s0335, Bostr.25993s0552, Bostr.25993s0553, Bostr.26326s0063, Bostr.26326s0166, Bostr.26527s0095, Bostr.26527s0130, Bostr.26527s0262, Bostr.26527s0443, Bostr.26675s0087, Bostr.26675s0140, Bostr.26675s0245, Bostr.26675s0279, Bostr.26833s0104,
Bostr.26833s0195, Bostr.26833s0588, Bostr.26833s0843, Bostr.26959s0042, Bostr.26959s0148, Bostr.26959s0189, Bostr.26959s0191, Bostr.26959s0365, Bostr.27895s0123, Bostr.28625s0061, Bostr.28625s0323, Bostr.2902s0152, Bostr.2902s0231, Bostr.2902s0287, Bostr.2902s0329, Bostr.2902s0369, Bostr.29044s0015, Bostr.29223s0175, Bostr.29514s0032, Bostr.29827s0096, Bostr.29827s0143, Bostr.29827s0215, Bostr.2983s0077, Bostr.30057s0063, Bostr.30275s0122,
Bostr.30275s0435, Bostr.3148s0122, Bostr.3148s0234, Bostr.3288s0052, Bostr.3288s0150, Bostr.3288s0155, Bostr.3359s0022, Bostr.3359s0023, Bostr.5022s0113, Bostr.5022s0128, Bostr.5325s0001, Bostr.5325s0063, Bostr.5325s0142, Bostr.5325s0143, Bostr.5763s0002, Bostr.6864s0288, Bostr.6922s0001, Bostr.7128s0024, Bostr.7128s0025, Bostr.7128s0026, Bostr.7128s0146, Bostr.7305s0059, Bostr.7867s0171, Bostr.7867s0490, Bostr.7867s0662,
Bostr.7867s0682, Bostr.7867s1143, Bostr.7867s1403, Bostr.7867s1525, Bostr.7903s0064, Bostr.7903s0094, Bostr.8819s0009, Bostr.8819s0134, Bostr.9345s0056, Bostr.9600s0006, Bostr.9600s0007

Regulon: Bostr.10273s0160 targets
